Organism: Polynucleobacter arcticus. Proteins placed by automatic annotation (unreviewed entries).

Member: cytochrome-c oxidase (EC 7.1.1.9). Genes: ctaD (DN92_09885, A0A6M9PLQ9)
  4 Fe(II)-[cytochrome c] + O2 + 8 H(+)(in) = 4 Fe(III)-[cytochrome c] + 2 H2O + 4 H(+)(out) [RHEA:11436]

Pathway: oxidative phosphorylation (energy metabolism) in Polynucleobacter arcticus.
